Photosynthesis > photophosphorylation > cytochrome b6/f complex > component PetG/V
Arabidopsis thaliana, MapMan bin assignment (Mercator4 X4, Ensembl Plants 39)

Identifier: 1.1.2.5
Parent bin: Photosynthesis > photophosphorylation > cytochrome b6/f complex

Genes assigned to this bin (1):
- petG (cytochrome b6/f complex subunit V)
